# Amino acid metabolism > biosynthesis > aspartate family > aspartate-derived amino acids > isoleucine > dihydroxy-acid dehydratase

Organism: Helianthus annuus
Source: MapMan bin assignment (PLAZA 5.0)

Genes assigned to this bin (3):
- HanXRQChr02g0059571
- HanXRQChr14g0435331
- HanXRQChr14g0435341

Identifier: 4.1.2.2.8.5
Parent bin: Amino acid metabolism > biosynthesis > aspartate family > aspartate-derived amino acids > isoleucine
